Organism: Candidatus Acidiferrum panamense. Proteins placed by automatic annotation (unreviewed entries).

Member: UDP-3-O-(3-hydroxymyristoyl)glucosamine N-acyltransferase (EC 2.3.1.191). Genes: lpxD (HRJ53_22870, A0A7V8SZ64)
  a UDP-3-O-[(3R)-3-hydroxyacyl]-alpha-D-glucosamine + a (3R)-hydroxyacyl-[ACP] = a UDP-2-N,3-O-bis[(3R)-3-hydroxyacyl]-alpha-D-glucosamine + holo-[ACP] + H(+) [RHEA:53836]

Pathway: LPS lipid A biosynthesis (bacterial outer membrane biogenesis) in Candidatus Acidiferrum panamense.
